Pyruvate metabolism in Companilactobacillus allii
Subsystem of Lactobacillus sp. WiKim39 strain WiKim39 (Tjmoutinho/Lactobacillus), a genome-scale metabolic model of Companilactobacillus allii. It holds 8 reactions and 11 genes.
The model file names no subsystems; reactions are grouped by the subsystem or pathway that their identifiers have in BiGG, VMH, KEGG or MetaCyc, so a group may be only a fragment of its pathway.

- 2 Cytochrome c3+ + D-Lactate <-> Pyruvate + 2 H+ + 2 Cytochrome c2+ in the cytosol. (R)-Lactate:ferricytochrome-c 2-oxidoreductase (EC 1.1.2.4), encoded by 1847728_._3_._peg_._2202 or 1847728_._3_._peg_._380 or 1847728_._3_._peg_._385.
- O2 + Phosphate + Pyruvate + H+ -> CO2 + H2O2 + Acetylphosphate in the cytosol. Pyruvate:oxygen 2-oxidoreductase (phosphorylating) (EC 1.2.3.3), encoded by 1847728_._3_._peg_._114.
- PPi + Acetate <-> Phosphate + Acetylphosphate in the cytosol. diphosphate:acetate phosphotransferase (EC 2.7.2.12), encoded by 1847728_._3_._peg_._1628.
- NAD + D-Lactate <-> NADH + Pyruvate + H+ in the cytosol. (R)-Lactate:NAD+ oxidoreductase (EC 1.1.1.28), encoded by (1847728_._3_._peg_._2202 or 1847728_._3_._peg_._380 or 1847728_._3_._peg_._385) or (1847728_._3_._peg_._2202 or 1847728_._3_._peg_._380 or 1847728_._3_._peg_._385).
- 2 Cytochrome c3+ + L-Lactate <-> Pyruvate + 2 H+ + 2 Cytochrome c2+ in the cytosol. (S)-Lactate:ferricytochrome-c 2-oxidoreductase (EC 1.1.2.3), encoded by 1847728_._3_._peg_._1294 or 1847728_._3_._peg_._193 or 1847728_._3_._peg_._940.
- ATP + Phosphate + Pyruvate <-> PPi + AMP + Phosphoenolpyruvate + 2 H+ in the cytosol. ATP:pyruvate,phosphate phosphotransferase (EC 2.7.9.1), encoded by 1847728_._3_._peg_._826.
- Oxaloacetate + H+ -> CO2 + Pyruvate in the cytosol. oxaloacetate carboxy-lyase (pyruvate-forming) (EC 1.1.1.38, 1.1.1.40, 4.1.1.112), encoded by 1847728_._3_._peg_._1956.
- NAD + L-Malate -> NADH + CO2 + Pyruvate in the cytosol. (S)-malate:NAD+ oxidoreductase (decarboxylating) (EC 1.1.1.38, 1.1.1.39), encoded by 1847728_._3_._peg_._2118.